lipid IVA biosynthesis

Organism: Zea mays Ms71
Source: MaizeGDB_E2P2_Ms71 E2P2 pathway table (computationally predicted pathway/genome database)

Reaction steps:
1. UDP-N-acetyl-α-D-glucosamine + a (3R)-3-hydroxytetradecanoyl-[acp] => UDP-3-O-[(3R)-3-hydroxymyristoyl]-N-acetyl-α-D-glucosamine + a soluble [acyl-carrier protein] (EC 2.3.1.129; UDPNACETYLGLUCOSAMACYLTRANS-RXN)
   enzyme: acyl-[acyl-carrier-protein]--UDP-N-acetylglucosamine O-acyltransferase, encoded by Zm00035ab375300
2. UDP-3-O-[(3R)-3-hydroxymyristoyl]-N-acetyl-α-D-glucosamine + H2O => UDP-3-O-[(3R)-3-hydroxymyristoyl]-α-D-glucosamine + acetate (EC 3.5.1.108; UDPACYLGLCNACDEACETYL-RXN)
   enzyme: UDP-3-O-acyl-N-acetylglucosamine deacetylase, encoded by Zm00035ab009790
3. a (3R)-3-hydroxytetradecanoyl-[acp] + UDP-3-O-[(3R)-3-hydroxymyristoyl]-α-D-glucosamine => UDP-2-N,3-O-bis[(3R)-3-hydroxytetradecanoyl]-α-D-glucosamine + a soluble [acyl-carrier protein] + H+ (EC 2.3.1.191; UDPHYDROXYMYRGLUCOSAMNACETYLTRANS-RXN)
   enzyme: UDP-3-O-(3-hydroxymyristoyl)glucosamine N-acyltransferase, encoded by Zm00035ab318570
4. H2O + UDP-2-N,3-O-bis[(3R)-3-hydroxytetradecanoyl]-α-D-glucosamine => 2 H+ + lipid X (E. coli) + UMP (EC 3.6.1.54; LIPIDXSYNTHESIS-RXN)
   no enzyme is linked to this step in the database
5. lipid X (E. coli) + UDP-2-N,3-O-bis[(3R)-3-hydroxytetradecanoyl]-α-D-glucosamine => lipid A disaccharide (E. coli) + UDP + H+ (EC 2.4.1.182; LIPIDADISACCHARIDESYNTH-RXN)
   enzyme: lipid-A-disaccharide synthase, encoded by Zm00035ab158450
6. lipid A disaccharide (E. coli) + ATP => lipid IVA (E. coli) + ADP + H+ (EC 2.7.1.130; TETRAACYLDISACC4KIN-RXN)
   enzyme: tetraacyldisaccharide 4'-kinase, encoded by Zm00035ab032040

Genes (5): Zm00035ab375300, Zm00035ab009790, Zm00035ab318570, Zm00035ab158450, Zm00035ab032040

Identifier: NAGLIPASYN-PWY
Synonyms: lipid-A-precursor biosynthesis (E. coli)
Pathway class: Lipid IVA Biosynthesis
Linked pathways: UDP-N-acetyl-α-D-glucosamine -> UDP-N-acetyl-D-glucosamine biosynthesis I; lipid IVA (E. coli) -> Kdo transfer to lipid IVA I; a (3R)-3-hydroxytetradecanoyl-[acp] -> palmitate biosynthesis II (bacteria and plants)
Evidence in the reference record: experimental

Summary (from the reference record of this pathway):
Lipid A is a major cell envelop component of Gram-negative bacteria. There is no evidence of existence of lipid A in plants. However many gene homologous of the pathway have been identified from the Arabidopsis genome. It suggests that plants may use a similar pathway in synthesizing structural-similar compounds.
